Regulon: Lj1g3v1650270 targets
Species: Lotus japonicus
Database: PlantRegMap
Method: promoter scan with the factor's binding motif, no further support

Genes with the motif in their promoter (1840):
Lj0g3v0237279 Lj4g3v2270890 Lj4g3v2215170 Lj0g3v0203529 Lj2g3v2843460 Lj6g3v1641150 Lj3g3v0937700 Lj0g3v0251909 Lj1g3v1078890 Lj2g3v1034340 Lj4g3v3061530 Lj0g3v0139069 Lj4g3v0462470 Lj0g3v0252139 Lj0g3v0186209 Lj0g3v0283379 Lj0g3v0265839 Lj4g3v2604210 Lj1g3v4916370 Lj3g3v0423860 Lj4g3v1880460 Lj2g3v1468450 Lj0g3v0236929 Lj4g3v0484840 Lj0g3v0096259
Lj1g3v0415680 Lj2g3v0754310 Lj1g3v3183500 Lj1g3v4434220 Lj0g3v0147489 Lj0g3v0004469 Lj0g3v0223179 Lj1g3v2143370 Lj1g3v4931160 Lj5g3v1131820 Lj1g3v1398200 Lj0g3v0125489 Lj0g3v0021549 Lj3g3v1831920 Lj3g3v2315240 Lj0g3v0177979 Lj1g3v4578390 Lj6g3v1706120 Lj0g3v0229029 Lj0g3v0260159 Lj3g3v3199790 Lj1g3v2965840 Lj5g3v0900850 Lj4g3v1561590 Lj1g3v4916380
Lj4g3v0620200 Lj4g3v1153010 Lj1g3v2582190 Lj0g3v0104589 Lj2g3v2661800 Lj1g3v2965850 Lj1g3v0317970 Lj0g3v0054629 Lj2g3v3339110 Lj0g3v0093539 Lj0g3v0219899 Lj2g3v0039160 Lj0g3v0241089 Lj3g3v3006410 Lj0g3v0194459 Lj4g3v1333600 Lj0g3v0240219 Lj1g3v4902140 Lj2g3v1778710 Lj3g3v2848740 Lj1g3v1148630 Lj2g3v0039320 Lj0g3v0153249 Lj3g3v2921000 Lj1g3v2297570
Lj1g3v0695080 Lj3g3v0423850 Lj2g3v0582820 Lj1g3v0414850 Lj0g3v0127889 Lj1g3v4831750 Lj3g3v2515320 Lj3g3v0424010 Lj0g3v0141859 Lj0g3v0242799 Lj0g3v0156039 Lj3g3v3154050 Lj1g3v0330960 Lj0g3v0178679 Lj1g3v0415710 Lj0g3v0216349 Lj4g3v1107660 Lj0g3v0020279 Lj5g3v1208230 Lj1g3v4565020 Lj0g3v0148359 Lj5g3v1341920 Lj0g3v0203599 Lj0g3v0168999 Lj0g3v0216779
Lj0g3v0204039 Lj5g3v2258350 Lj0g3v0063939 Lj0g3v0126789 Lj0g3v0023679 Lj2g3v1438420 Lj0g3v0240569 Lj4g3v1389430 Lj4g3v2408470 Lj4g3v0098330 Lj5g3v0769530 Lj5g3v0510750 Lj1g3v3556870 Lj1g3v3404470 Lj0g3v0133319 Lj0g3v0034659 Lj0g3v0231339 Lj0g3v0112369 Lj4g3v2819900 Lj0g3v0156589 Lj4g3v2523910 Lj3g3v2225730 Lj2g3v2001540 Lj1g3v2416600 Lj0g3v0151839
Lj3g3v2579320 Lj5g3v1816260 Lj0g3v0214469 Lj6g3v1931760 Lj2g3v0226940 Lj4g3v1936580 Lj1g3v4931780 Lj0g3v0049229 Lj4g3v0210340 Lj3g3v0824710 Lj1g3v3384730 Lj6g3v2006020 Lj6g3v1887730 Lj5g3v1014920 Lj0g3v0254549 Lj1g3v4328830 Lj4g3v1896060 Lj0g3v0134939 Lj4g3v0684210 Lj0g3v0083309 Lj1g3v3354110 Lj6g3v1369700 Lj0g3v0216859 Lj1g3v4289080 Lj2g3v1014420
Lj1g3v4081820 Lj6g3v1314080 Lj2g3v0911720 Lj1g3v2938570 Lj0g3v0000569 Lj0g3v0079649 Lj4g3v2376180 Lj6g3v1450720 Lj0g3v0199349 Lj2g3v3339430 Lj4g3v0484870 Lj0g3v0104359 Lj6g3v1187550 Lj6g3v0647460 Lj1g3v1486310 Lj1g3v0465670 Lj0g3v0080489 Lj2g3v0661390 Lj3g3v2739670 Lj1g3v4921040 Lj5g3v2246070 Lj0g3v0082919 Lj0g3v0107659 Lj0g3v0113509 Lj3g3v0642510.3
Lj0g3v0175499 Lj1g3v0593130 Lj2g3v2985990 Lj1g3v4862850 Lj0g3v0288349 Lj0g3v0076679 Lj2g3v1510580 Lj4g3v0336600 Lj4g3v1202260 Lj1g3v3944800 Lj1g3v0604990 Lj0g3v0017629 Lj0g3v0243549 Lj4g3v1107980 Lj0g3v0078319 Lj0g3v0109609 Lj2g3v1022790 Lj0g3v0252439 Lj1g3v4081920 Lj0g3v0076259 Lj0g3v0104519 Lj4g3v0805580 Lj0g3v0182119 Lj0g3v0014029 Lj1g3v0415160
Lj0g3v0077349 Lj5g3v0615450 Lj1g3v4790920 Lj0g3v0036079 Lj1g3v0112670 Lj1g3v4955520 Lj0g3v0227049 Lj4g3v1880400 Lj0g3v0259699 Lj3g3v0765940 Lj5g3v1548890 Lj5g3v2045080 Lj0g3v0059339 Lj6g3v1065870 Lj1g3v3182330 Lj4g3v0633460 Lj2g3v0621200 Lj0g3v0043709 Lj1g3v4515900 Lj5g3v0641490 Lj1g3v2809400 Lj0g3v0039929 Lj4g3v2023900 Lj3g3v1507230 Lj1g3v3690030
Lj0g3v0195909 Lj2g3v1468020 Lj2g3v0276540 Lj5g3v0085180 Lj4g3v0473560 Lj0g3v0211329 Lj0g3v0211719 Lj6g3v2006240 Lj0g3v0085079 Lj0g3v0274439 Lj3g3v2905120 Lj3g3v0461570 Lj0g3v0062679 Lj1g3v0244500 Lj4g3v0462460 Lj0g3v0245089 Lj0g3v0041159 Lj0g3v0288149 Lj1g3v0913110 Lj2g3v1172630 Lj5g3v0841280 Lj1g3v1181880 Lj0g3v0283109 Lj2g3v1989180 Lj2g3v0813210
Lj2g3v0704960 Lj5g3v1015320 Lj5g3v0403750 Lj4g3v1090550 Lj1g3v0489000 Lj2g3v1102950 Lj4g3v0654840 Lj4g3v1273560 Lj0g3v0252579 Lj1g3v0579660 Lj0g3v0245449 Lj0g3v0263029 Lj1g3v0627540 Lj0g3v0204429 Lj0g3v0105569 Lj3g3v0429220 Lj6g3v1984470 Lj1g3v4288990 Lj0g3v0093759 Lj3g3v3752010 Lj1g3v2096000 Lj4g3v1316100 Lj4g3v1748290 Lj4g3v1876860 Lj1g3v4226840
Lj0g3v0275039 Lj1g3v2068700 Lj1g3v1718980 Lj0g3v0129139 Lj5g3v1261920 Lj0g3v0112919 Lj5g3v0528870 Lj0g3v0033789 Lj6g3v1825310 Lj1g3v3891870 Lj0g3v0249649 Lj4g3v0877630 Lj0g3v0040579 Lj0g3v0135909 Lj3g3v2043280 Lj0g3v0130889 Lj6g3v2275020 Lj5g3v1170920 Lj6g3v1995850 Lj4g3v0485080 Lj1g3v2023020 Lj5g3v0433510 Lj5g3v1014670 Lj5g3v1529840 Lj2g3v2610960
Lj1g3v0244560 Lj5g3v0615110 Lj0g3v0147709 Lj4g3v1833570 Lj1g3v1380870 Lj3g3v2809050 Lj5g3v0844480 Lj0g3v0159279 Lj0g3v0012649 Lj2g3v2599940 Lj5g3v2166110 Lj0g3v0095089 Lj2g3v3106090 Lj3g3v2027330 Lj3g3v2318240 Lj2g3v2900190 Lj3g3v0755660 Lj4g3v1152970 Lj3g3v2286550 Lj3g3v0950380 Lj1g3v4694320 Lj3g3v1507300 Lj1g3v2739210 Lj3g3v0937960 Lj4g3v0510230
Lj0g3v0008799 Lj3g3v3281690 Lj0g3v0140849 Lj2g3v0636030 Lj5g3v0921270 Lj5g3v1538670 Lj1g3v3704960 Lj0g3v0076669 Lj0g3v0247589 Lj4g3v0975430 Lj5g3v1004290 Lj6g3v1301880 Lj1g3v0173680 Lj1g3v0318740 Lj0g3v0282769 Lj0g3v0043589 Lj0g3v0246879 Lj2g3v1437110 Lj4g3v0484660 Lj0g3v0123389 Lj1g3v0476730 Lj0g3v0041229 Lj1g3v1181940 Lj2g3v0523280 Lj0g3v0219939
Lj5g3v1014620 Lj1g3v2546250 Lj5g3v1698910 Lj5g3v0614370 Lj1g3v3847460 Lj3g3v1064840 Lj0g3v0055749 Lj5g3v0104700 Lj1g3v2126110 Lj3g3v0044220 Lj3g3v2720250 Lj2g3v0704970 Lj1g3v0385510 Lj0g3v0271469 Lj0g3v0242079 Lj0g3v0249329 Lj0g3v0079219 Lj3g3v0465920 Lj0g3v0271799 Lj1g3v3975550 Lj0g3v0018959 Lj0g3v0215119 Lj5g3v1207900 Lj4g3v0485070 Lj1g3v0213230
Lj0g3v0133899 Lj1g3v4578970 Lj1g3v4579040 Lj0g3v0229219 Lj4g3v1090660 Lj2g3v0227180 Lj0g3v0230509 Lj3g3v2995950 Lj5g3v0889470 Lj5g3v1972330 Lj0g3v0086449 Lj5g3v0931580 Lj0g3v0269689 Lj1g3v4955340 Lj3g3v3486830 Lj0g3v0079909 Lj4g3v0341070 Lj0g3v0285439 Lj5g3v1774570 Lj2g3v1467790 Lj3g3v0755170 Lj1g3v2417660 Lj0g3v0003539 Lj1g3v2295240 Lj4g3v0341060
Lj3g3v2315520 Lj1g3v5021100 Lj4g3v0227810 Lj4g3v2513900 Lj3g3v0965850 Lj2g3v1337610 Lj0g3v0007399 Lj1g3v1686660 Lj0g3v0140629 Lj4g3v2366270.2 Lj0g3v0184539 Lj4g3v2263910 Lj5g3v2297940 Lj4g3v0683970 Lj3g3v1834170 Lj3g3v1204560 Lj0g3v0253199 Lj5g3v2241080 Lj6g3v0936930 Lj1g3v4551330 Lj5g3v0746850 Lj0g3v0023719 Lj0g3v0181359 Lj0g3v0011249 Lj0g3v0042959
Lj2g3v2672890 Lj4g3v2287060 Lj5g3v0539960 Lj0g3v0188499 Lj0g3v0074429 Lj1g3v0411340 Lj4g3v1330160 Lj4g3v0573940 Lj2g3v0915120 Lj5g3v1073680 Lj3g3v2284470 Lj3g3v2027120 Lj0g3v0112169 Lj2g3v0263890 Lj1g3v4253340 Lj3g3v0935540 Lj3g3v2989270 Lj0g3v0150239 Lj0g3v0212359 Lj1g3v1786030 Lj6g3v1995810 Lj0g3v0079659 Lj0g3v0018359 Lj0g3v0200959 Lj3g3v1983470
Lj1g3v0415700 Lj5g3v2277390 Lj0g3v0199229 Lj0g3v0018349 Lj5g3v2088280 Lj1g3v2313040 Lj1g3v1385170 Lj0g3v0121779 Lj0g3v0250419 Lj0g3v0158809 Lj1g3v0117810 Lj2g3v0286830 Lj4g3v2580390 Lj0g3v0088489 Lj6g3v1065890 Lj4g3v1632020 Lj0g3v0003399 Lj1g3v0828070 Lj0g3v0288359 Lj5g3v0508020 Lj6g3v0778700 Lj0g3v0229889 Lj3g3v1831930 Lj3g3v0428410 Lj2g3v1195260
Lj6g3v1319720 Lj2g3v2986040 Lj0g3v0080339 Lj0g3v0273529 Lj4g3v2016190 Lj0g3v0272319 Lj0g3v0012459 Lj1g3v4382260 Lj2g3v1196660 Lj1g3v2216410 Lj3g3v1604010 Lj4g3v1896560 Lj4g3v2834070 Lj1g3v0786210 Lj3g3v0824610 Lj1g3v4955040 Lj0g3v0188299 Lj2g3v1022990 Lj0g3v0032499 Lj0g3v0178959 Lj0g3v0199339 Lj0g3v0252239 Lj0g3v0008959 Lj4g3v3111670 Lj0g3v0237249
Lj2g3v0766500 Lj3g3v1820580 Lj1g3v1063590 Lj4g3v0473390 Lj3g3v0666880 Lj0g3v0113409 Lj6g3v0927350 Lj1g3v3317290 Lj3g3v1631730 Lj2g3v3338970 Lj4g3v0668290 Lj0g3v0226609 Lj5g3v1073660 Lj2g3v1019930 Lj0g3v0241299 Lj4g3v0450120 Lj1g3v0841410 Lj0g3v0034059 Lj0g3v0174799 Lj1g3v4764270 Lj0g3v0153679 Lj5g3v2046070 Lj6g3v0936940 Lj1g3v4139530 Lj0g3v0233379
Lj1g3v5061360 Lj5g3v0615240 Lj4g3v0683990 Lj4g3v0485150 Lj0g3v0198569 Lj2g3v0824780 Lj6g3v0437290 Lj5g3v1670370 Lj4g3v2641060 Lj3g3v2515260 Lj1g3v3834290 Lj0g3v0004429 Lj2g3v0889190 Lj0g3v0176529 Lj1g3v4576290 Lj1g3v1316940 Lj0g3v0155499 Lj5g3v0920940 Lj3g3v2995820 Lj5g3v0308900 Lj4g3v1388490 Lj1g3v0695090 Lj0g3v0193239 Lj0g3v0230549 Lj1g3v4419910
Lj1g3v3063870 Lj0g3v0191589 Lj1g3v4107100 Lj0g3v0013019 Lj2g3v1022120 Lj0g3v0002469 Lj0g3v0044629 Lj4g3v0816650 Lj1g3v3022270 Lj4g3v0877670 Lj2g3v2843640 Lj2g3v3245740 Lj0g3v0103379 Lj5g3v0265850 Lj1g3v5060820 Lj4g3v1037740 Lj0g3v0229319 Lj0g3v0111229 Lj6g3v1946380 Lj2g3v0044810 Lj3g3v1567740 Lj2g3v1296280 Lj1g3v0112900 Lj3g3v0429260 Lj5g3v0706520
Lj0g3v0039699 Lj2g3v3245750 Lj0g3v0284179 Lj0g3v0138399 Lj1g3v0764340 Lj1g3v3834180 Lj1g3v4714110 Lj1g3v2095720 Lj4g3v0398300 Lj0g3v0193989 Lj3g3v0461260 Lj2g3v0360220 Lj5g3v0769520 Lj6g3v0468520 Lj6g3v0920330 Lj1g3v2580850 Lj0g3v0111709 Lj3g3v2575860 Lj2g3v1985020 Lj1g3v0247920 Lj5g3v0586570 Lj2g3v0523460 Lj0g3v0216339 Lj5g3v2045030 Lj0g3v0127779
Lj2g3v0581810 Lj5g3v2288920 Lj0g3v0244109 Lj2g3v1131680 Lj0g3v0267219 Lj0g3v0017589 Lj0g3v0184549 Lj0g3v0116809 Lj0g3v0143389 Lj3g3v0824900 Lj4g3v2140300 Lj1g3v1732290 Lj0g3v0099489 Lj4g3v0973390 Lj0g3v0010679 Lj4g3v1329190 Lj1g3v3368880 Lj4g3v3099430 Lj0g3v0164289 Lj0g3v0264459 Lj0g3v0273059 Lj4g3v0912450 Lj0g3v0076689 Lj0g3v0045729 Lj6g3v1753320
Lj2g3v1378760 Lj0g3v0198179 Lj1g3v3948110 Lj5g3v1697670 Lj2g3v3318910 Lj4g3v1288430 Lj5g3v0296100 Lj4g3v0200080 Lj3g3v3476790 Lj2g3v0621130 Lj0g3v0014449 Lj0g3v0237289 Lj0g3v0186369 Lj0g3v0073739 Lj1g3v1316930 Lj5g3v1999220 Lj0g3v0158659 Lj0g3v0243539 Lj4g3v2226730 Lj2g3v0636280 Lj1g3v0270430 Lj2g3v0777130 Lj0g3v0248479 Lj0g3v0190609 Lj1g3v4752500
Lj4g3v1083930 Lj3g3v1820600 Lj2g3v2507870 Lj5g3v1853250 Lj4g3v2604370 Lj2g3v1903270 Lj0g3v0023669 Lj0g3v0082799 Lj3g3v1517480 Lj0g3v0090429 Lj1g3v5021070 Lj2g3v0156940 Lj1g3v2557420 Lj3g3v0765910 Lj4g3v0451250 Lj0g3v0017429 Lj6g3v1187540 Lj3g3v0950140 Lj1g3v5021090 Lj6g3v0927840 Lj4g3v1072360 Lj2g3v1670970 Lj3g3v1061370 Lj6g3v2019770 Lj2g3v0764320
Lj2g3v1201280 Lj2g3v0039240 Lj1g3v2741270 Lj6g3v1177340 Lj5g3v2045910 Lj5g3v0391460 Lj0g3v0195439 Lj0g3v0038109 Lj0g3v0282369 Lj3g3v1339010 Lj3g3v0824590 Lj2g3v0934040 Lj0g3v0183819 Lj0g3v0155229 Lj0g3v0125679 Lj1g3v4059190 Lj0g3v0054499 Lj0g3v0038559 Lj1g3v3642090 Lj6g3v2116800 Lj0g3v0284919 Lj3g3v2925240 Lj1g3v3891860 Lj0g3v0082079 Lj4g3v0483900
Lj0g3v0265859 Lj4g3v1333090 Lj0g3v0255449 Lj3g3v0744710 Lj1g3v1222470 Lj0g3v0056839 Lj6g3v1259700 Lj1g3v2432910 Lj0g3v0102039 Lj6g3v0057780 Lj6g3v2256770 Lj1g3v2035190 Lj2g3v1172610 Lj2g3v1436860 Lj1g3v1381000 Lj5g3v0186730 Lj3g3v3188570 Lj1g3v0785920 Lj4g3v1771590 Lj0g3v0022439 Lj2g3v1522970 Lj0g3v0099799 Lj1g3v3834300 Lj2g3v0812030 Lj4g3v1107420
Lj0g3v0145369 Lj0g3v0098489 Lj1g3v0318060 Lj2g3v0850020 Lj0g3v0011969 Lj0g3v0278739 Lj0g3v0136379 Lj4g3v1880940 Lj0g3v0012699 Lj4g3v0450290 Lj1g3v2141040 Lj3g3v2613490 Lj6g3v0437210 Lj1g3v3975040 Lj5g3v0080910 Lj4g3v1223690 Lj0g3v0234029 Lj1g3v4997230 Lj3g3v0894890 Lj0g3v0090409 Lj0g3v0125309 Lj5g3v0539930 Lj1g3v4807410 Lj5g3v0405010 Lj0g3v0032489
Lj3g3v3241030 Lj2g3v1108490 Lj1g3v0013410 Lj4g3v2977950 Lj5g3v0085170 Lj1g3v3847290 Lj4g3v0109470 Lj0g3v0035339 Lj3g3v3678780 Lj1g3v2432900 Lj4g3v2820070 Lj4g3v2412620 Lj5g3v1118370 Lj5g3v1548840 Lj0g3v0173749 Lj6g3v0463410 Lj0g3v0150609 Lj2g3v2726500 Lj4g3v0484860 Lj0g3v0286579 Lj0g3v0192419 Lj3g3v3475610 Lj4g3v1286190 Lj2g3v1437120 Lj3g3v3701240
Lj1g3v0268940 Lj0g3v0054619 Lj1g3v4919910 Lj5g3v0921140 Lj1g3v2315260 Lj0g3v0020249 Lj0g3v0191989 Lj4g3v2731630 Lj6g3v2204800 Lj1g3v0808650 Lj2g3v1019790 Lj5g3v0975830 Lj0g3v0171049 Lj0g3v0172449 Lj1g3v0489020 Lj3g3v2315510 Lj3g3v3639470 Lj1g3v3356580 Lj2g3v2535450 Lj1g3v3329860 Lj2g3v0063640 Lj0g3v0156739 Lj0g3v0145349 Lj3g3v2995880 Lj2g3v2522130
Lj1g3v4695510 Lj0g3v0006219 Lj3g3v0755150 Lj0g3v0166979 Lj1g3v3917970 Lj3g3v0966160 Lj0g3v0041149 Lj0g3v0236699 Lj1g3v4575230 Lj1g3v4590810 Lj1g3v3904490 Lj0g3v0089619 Lj0g3v0085909 Lj5g3v2288500 Lj2g3v1705480 Lj0g3v0090189 Lj4g3v1787040 Lj3g3v0755340 Lj1g3v2580770 Lj4g3v1972090 Lj3g3v3338480 Lj0g3v0049979 Lj2g3v0636330 Lj1g3v0984540 Lj1g3v0116680
Lj4g3v2717180 Lj4g3v0472940 Lj1g3v1316960 Lj3g3v3613660 Lj3g3v3613650 Lj0g3v0125019 Lj1g3v1300620 Lj6g3v0437200 Lj0g3v0176069 Lj0g3v0108499 Lj0g3v0216239 Lj6g3v1753370 Lj0g3v0010099 Lj0g3v0059879 Lj3g3v3363470 Lj1g3v4699680 Lj3g3v0965530 Lj1g3v4012920 Lj0g3v0252559 Lj2g3v1522960 Lj2g3v3224240 Lj0g3v0158739 Lj4g3v1388410 Lj0g3v0090969 Lj0g3v0145959
Lj4g3v2916520 Lj0g3v0055729 Lj0g3v0107549 Lj0g3v0184479 Lj2g3v2017420 Lj0g3v0276289 Lj2g3v0091210 Lj1g3v1686680 Lj0g3v0212229 Lj1g3v4434320 Lj0g3v0213089 Lj5g3v1853300 Lj5g3v1498100 Lj3g3v2027130 Lj4g3v0654150 Lj0g3v0012169 Lj0g3v0284469 Lj6g3v1201420 Lj3g3v1089450 Lj2g3v1378680 Lj0g3v0071819 Lj2g3v1022380 Lj1g3v4831720 Lj4g3v2785830 Lj1g3v2063180
Lj3g3v3475600 Lj0g3v0099499 Lj1g3v4691670 Lj0g3v0062589 Lj3g3v1855790 Lj6g3v1984450 Lj3g3v0302750 Lj5g3v1497950 Lj0g3v0124739 Lj4g3v0684260 Lj0g3v0177149 Lj0g3v0032979 Lj3g3v2317910 Lj5g3v0659810 Lj2g3v0156840 Lj0g3v0044089 Lj1g3v2184150 Lj0g3v0214849 Lj0g3v0124009 Lj0g3v0175759 Lj0g3v0003799 Lj4g3v2412630 Lj6g3v1995870 Lj5g3v2215040 Lj3g3v1011100
Lj0g3v0267059 Lj4g3v2019310 Lj0g3v0082399 Lj1g3v3975850 Lj0g3v0237469 Lj4g3v0462500 Lj0g3v0266919 Lj1g3v0705240 Lj2g3v0777240 Lj0g3v0037489 Lj1g3v3268860 Lj0g3v0070429 Lj0g3v0135599 Lj4g3v1800250 Lj0g3v0210309 Lj3g3v0933430 Lj0g3v0246579 Lj0g3v0251859 Lj0g3v0003019 Lj0g3v0248559 Lj5g3v1118470 Lj0g3v0014419 Lj1g3v2392240 Lj3g3v2780570 Lj0g3v0015299
Lj3g3v1953350 Lj0g3v0152119 Lj0g3v0256629 Lj2g3v1014410 Lj0g3v0141849 Lj0g3v0242599 Lj5g3v2220290 Lj1g3v3328940 Lj0g3v0259399 Lj2g3v1215580 Lj1g3v1180840 Lj4g3v2215150 Lj3g3v0423830 Lj1g3v5061350 Lj3g3v0290380 Lj3g3v3513410 Lj4g3v1089380 Lj3g3v3189690 Lj4g3v1140640 Lj0g3v0272399 Lj6g3v1177250 Lj3g3v2062670 Lj0g3v0198169 Lj0g3v0131029 Lj1g3v5021190
Lj6g3v1503520 Lj0g3v0011029 Lj0g3v0119599 Lj3g3v1918750 Lj0g3v0243809 Lj2g3v1985260 Lj0g3v0237729 Lj5g3v1222610 Lj1g3v0808630 Lj0g3v0135319 Lj6g3v0927310 Lj1g3v4435470 Lj0g3v0096249 Lj2g3v1729100 Lj5g3v2045890 Lj5g3v2029680 Lj3g3v0336740 Lj2g3v1659470 Lj1g3v3642110 Lj4g3v1333390 Lj5g3v0510760 Lj2g3v2474520 Lj4g3v2081420 Lj1g3v4995160 Lj3g3v1075150
Lj0g3v0111459 Lj0g3v0270629 Lj1g3v4080580 Lj0g3v0112629 Lj3g3v0115900 Lj2g3v1758400 Lj4g3v1388230 Lj1g3v4226720 Lj0g3v0185919 Lj2g3v0319160 Lj5g3v0069830 Lj3g3v0821330 Lj1g3v4998380 Lj4g3v1334870 Lj0g3v0284359 Lj0g3v0111449 Lj3g3v0797410 Lj5g3v0539990 Lj5g3v0706430 Lj3g3v2309700 Lj3g3v1820590 Lj1g3v0786170 Lj0g3v0086219 Lj0g3v0287109 Lj3g3v0797450
Lj6g3v0326220 Lj0g3v0218169 Lj5g3v1811390 Lj0g3v0219989 Lj0g3v0242849 Lj6g3v1915820 Lj2g3v2001870 Lj5g3v0976200 Lj5g3v0845660 Lj3g3v3312880 Lj0g3v0277189 Lj6g3v1931440 Lj3g3v0424030 Lj0g3v0154859 Lj1g3v3834330 Lj0g3v0148279 Lj1g3v0114200 Lj0g3v0245529 Lj2g3v0227140 Lj6g3v0519470 Lj1g3v2922850 Lj0g3v0256799 Lj0g3v0204939 Lj0g3v0136359 Lj1g3v0725860
Lj1g3v3116570 Lj2g3v2878400 Lj1g3v0318050 Lj0g3v0046799 Lj5g3v1664170 Lj3g3v0755240 Lj2g3v3058550 Lj5g3v1497970 Lj0g3v0082239 Lj0g3v0080499 Lj2g3v3319300 Lj0g3v0143259 Lj0g3v0099979 Lj2g3v2771240 Lj4g3v0496640 Lj0g3v0082509 Lj3g3v2995840 Lj3g3v1866030 Lj0g3v0010689 Lj2g3v2843570 Lj4g3v1037500 Lj6g3v2006050 Lj0g3v0107519 Lj6g3v1177220 Lj0g3v0258529
Lj0g3v0091549 Lj2g3v2900180 Lj1g3v3040490 Lj3g3v0290000 Lj4g3v1833620 Lj2g3v1080730 Lj6g3v1077550 Lj0g3v0055059 Lj0g3v0248289 Lj6g3v0920600 Lj6g3v2222130 Lj0g3v0288119 Lj0g3v0166649 Lj6g3v1969170 Lj2g3v1105240 Lj5g3v0539980 Lj5g3v1759370 Lj0g3v0055129 Lj5g3v1669350 Lj0g3v0283389 Lj1g3v2611580 Lj3g3v2703560 Lj0g3v0133539 Lj1g3v4820040 Lj0g3v0056989
Lj3g3v2320620 Lj0g3v0234929 Lj4g3v1982170 Lj0g3v0126319 Lj4g3v1236970 Lj0g3v0256779 Lj5g3v0511090 Lj4g3v1880410 Lj3g3v0966070 Lj0g3v0037749 Lj6g3v1693510 Lj4g3v2604710 Lj0g3v0132059 Lj2g3v2365850 Lj0g3v0136169 Lj0g3v0229909 Lj6g3v0575040 Lj1g3v1183590 Lj1g3v4692880.3 Lj5g3v1501480 Lj0g3v0141529 Lj4g3v1108230 Lj1g3v5062670 Lj1g3v0786040 Lj2g3v0766510
Lj5g3v2110830 Lj0g3v0125389 Lj3g3v0421680 Lj5g3v0889480 Lj6g3v1211760 Lj3g3v1132380 Lj0g3v0102469 Lj5g3v0265840 Lj0g3v0144959 Lj1g3v0627680 Lj4g3v2975830 Lj0g3v0019949 Lj3g3v1011110 Lj1g3v0130080 Lj0g3v0165079 Lj3g3v2769430 Lj2g3v3163980 Lj4g3v3002530 Lj0g3v0283879 Lj0g3v0059729 Lj3g3v0618160 Lj6g3v1966890 Lj5g3v1697680 Lj4g3v2293380 Lj5g3v1723700
Lj2g3v1349290 Lj1g3v2267230 Lj5g3v0875630 Lj0g3v0069729 Lj5g3v0186740 Lj0g3v0257979 Lj0g3v0156959 Lj0g3v0143199 Lj1g3v3041520 Lj0g3v0230999 Lj1g3v2038790 Lj2g3v2878250 Lj6g3v0984690 Lj3g3v1789090 Lj0g3v0069719 Lj0g3v0049419 Lj1g3v2996640 Lj4g3v1140630 Lj0g3v0139079 Lj5g3v1264000 Lj5g3v2166120 Lj0g3v0145179 Lj5g3v1533550 Lj0g3v0083939 Lj2g3v1022630
Lj3g3v0423870 Lj2g3v0766450 Lj4g3v2376190 Lj6g3v1996010 Lj2g3v3319030 Lj6g3v1691200 Lj2g3v2339470 Lj3g3v1038670 Lj6g3v0933450 Lj4g3v0706610 Lj3g3v0422700 Lj3g3v0614760 Lj0g3v0089099 Lj0g3v0189049 Lj1g3v2140860 Lj1g3v1733490 Lj0g3v0214879 Lj3g3v2623510 Lj0g3v0284329 Lj2g3v1733400 Lj2g3v0808910 Lj4g3v1316200 Lj6g3v2006290 Lj5g3v1538680 Lj4g3v1682020
Lj5g3v1062490 Lj0g3v0044469 Lj1g3v2611420 Lj2g3v2173000 Lj2g3v3220790 Lj0g3v0122399 Lj3g3v0948970 Lj4g3v0484310 Lj3g3v0681700 Lj4g3v1800260 Lj5g3v1131970 Lj0g3v0133159 Lj1g3v1648870 Lj3g3v2386570 Lj0g3v0162489 Lj1g3v4069200 Lj2g3v2843470 Lj0g3v0161449 Lj3g3v3031040 Lj6g3v1008040 Lj1g3v1899580 Lj0g3v0135159 Lj5g3v0616270 Lj1g3v2110470 Lj1g3v2297580
Lj3g3v2921020 Lj5g3v1174240 Lj0g3v0055859 Lj4g3v0680900 Lj2g3v2414770 Lj4g3v2858510 Lj0g3v0152599 Lj0g3v0258829 Lj4g3v2093590 Lj3g3v1411760 Lj0g3v0092329 Lj5g3v2166100 Lj0g3v0056009 Lj0g3v0082909 Lj0g3v0177219 Lj5g3v1903690 Lj4g3v2400800 Lj0g3v0015789 Lj4g3v1560520 Lj5g3v2045500 Lj5g3v1497870 Lj0g3v0273419 Lj0g3v0285889 Lj0g3v0096849 Lj6g3v1606070
Lj3g3v2168400 Lj3g3v0797550 Lj2g3v1985220 Lj3g3v0754950 Lj3g3v1403980 Lj0g3v0201919 Lj0g3v0179009 Lj0g3v0121769 Lj2g3v2646170 Lj1g3v3053810 Lj1g3v3716240 Lj3g3v1855360 Lj3g3v2576540 Lj4g3v2093810 Lj5g3v1535570 Lj2g3v1903290 Lj3g3v2210320 Lj4g3v1073560 Lj5g3v1530040 Lj1g3v3172220 Lj4g3v3099440 Lj0g3v0015969 Lj6g3v0057910 Lj3g3v2655640 Lj1g3v4578980
Lj1g3v0682850.5 Lj6g3v2274300 Lj0g3v0160609 Lj1g3v4103590 Lj0g3v0249549 Lj6g3v0753200 Lj0g3v0186639 Lj0g3v0182009 Lj6g3v1692400 Lj5g3v0868350 Lj6g3v1078310 Lj6g3v0437300 Lj0g3v0163329 Lj5g3v0931500 Lj0g3v0008899 Lj3g3v2886950 Lj0g3v0207149 Lj0g3v0126499 Lj4g3v3113010 Lj0g3v0246889 Lj3g3v2809620 Lj1g3v3354100 Lj1g3v2450170 Lj2g3v1010180 Lj0g3v0278749
Lj0g3v0185469 Lj1g3v3023830 Lj0g3v0192429 Lj4g3v1201960 Lj0g3v0096069 Lj5g3v0471490 Lj0g3v0120669 Lj1g3v3905680 Lj3g3v1855440 Lj2g3v1196630 Lj3g3v1631930 Lj3g3v2735030 Lj6g3v0657740 Lj3g3v0966720 Lj0g3v0066379 Lj4g3v1524870 Lj2g3v2415020 Lj2g3v1734650 Lj1g3v4865430 Lj1g3v3642120 Lj4g3v1539340 Lj5g3v0747250 Lj0g3v0172659 Lj4g3v0484810 Lj2g3v1574130
Lj5g3v0841320 Lj1g3v1501540 Lj6g3v0028770 Lj0g3v0245309 Lj1g3v3642150 Lj0g3v0035509 Lj0g3v0129469 Lj0g3v0257509 Lj1g3v2126090 Lj3g3v1507250 Lj4g3v3099450 Lj4g3v1774830 Lj4g3v1332700 Lj0g3v0194739 Lj1g3v1786180 Lj1g3v4803210 Lj4g3v1202150 Lj0g3v0177839 Lj5g3v0712270 Lj4g3v0805600 Lj0g3v0182059 Lj0g3v0161049 Lj0g3v0254089 Lj0g3v0272329 Lj2g3v1560790
Lj0g3v0121199 Lj3g3v2282430 Lj1g3v2110600 Lj0g3v0047999 Lj5g3v0868250 Lj0g3v0046729 Lj0g3v0143619 Lj4g3v3002560 Lj6g3v2274980 Lj0g3v0105559 Lj2g3v2291670 Lj0g3v0258559 Lj1g3v1049420 Lj0g3v0003129 Lj0g3v0271379 Lj0g3v0110919 Lj4g3v0485660 Lj0g3v0003739 Lj2g3v1024310 Lj0g3v0254529 Lj0g3v0035959 Lj3g3v2735020 Lj6g3v0740020 Lj5g3v0433740 Lj5g3v2297910
Lj1g3v0052600 Lj0g3v0199459 Lj1g3v1134090 Lj5g3v1853240 Lj6g3v2156540 Lj4g3v2151430 Lj1g3v3103800 Lj2g3v2376960 Lj1g3v1767760 Lj2g3v0167130 Lj5g3v2063150 Lj1g3v4203420 Lj3g3v0755300 Lj0g3v0149879 Lj3g3v0755020 Lj6g3v1966770 Lj1g3v4593280 Lj2g3v0632480 Lj0g3v0181569 Lj5g3v0780780 Lj0g3v0126889 Lj0g3v0060329 Lj2g3v3319020 Lj0g3v0096329 Lj6g3v0437370
Lj4g3v2823370 Lj4g3v2016180 Lj2g3v1536230 Lj1g3v4551280 Lj5g3v1014990 Lj1g3v2372320 Lj2g3v1670880 Lj6g3v2275010 Lj1g3v4752940 Lj4g3v2826850 Lj1g3v0411450 Lj4g3v0331600 Lj0g3v0148169 Lj1g3v0095270 Lj0g3v0021979 Lj0g3v0096529 Lj0g3v0122409 Lj5g3v0614440 Lj5g3v0308880 Lj0g3v0004709 Lj0g3v0099789 Lj0g3v0284849 Lj0g3v0273939 Lj5g3v2045290 Lj1g3v1380960
Lj1g3v4955030 Lj1g3v4317660 Lj3g3v0718250 Lj1g3v2082100 Lj2g3v1436870 Lj0g3v0281639 Lj0g3v0135839 Lj0g3v0125479 Lj4g3v1107640 Lj2g3v1241170 Lj0g3v0158819 Lj5g3v2099720 Lj0g3v0109879 Lj0g3v0207009 Lj0g3v0189629 Lj3g3v0662790 Lj2g3v2400280 Lj0g3v0176349 Lj0g3v0015729 Lj0g3v0075789 Lj2g3v1816230 Lj3g3v0718260 Lj0g3v0195459 Lj2g3v0921550 Lj0g3v0252259
Lj2g3v0571430 Lj1g3v0984240 Lj6g3v1946320 Lj0g3v0254119 Lj0g3v0032869 Lj5g3v2112270 Lj2g3v0694650 Lj0g3v0140639 Lj2g3v0782650 Lj0g3v0004339 Lj1g3v4590820 Lj2g3v3022970 Lj1g3v1650150 Lj0g3v0134609 Lj4g3v0685420 Lj0g3v0214889 Lj4g3v1152980 Lj4g3v2172570 Lj4g3v0073480 Lj5g3v2302870 Lj4g3v0877640 Lj3g3v0423840 Lj3g3v0718530 Lj6g3v2105740 Lj0g3v0219529
Lj1g3v4081810 Lj4g3v0684250 Lj1g3v2063240 Lj4g3v1118420 Lj5g3v0308720 Lj3g3v0461090 Lj4g3v3117370 Lj0g3v0042219 Lj4g3v0668060 Lj3g3v1064730 Lj0g3v0173079 Lj1g3v0604870 Lj4g3v0758080 Lj0g3v0015999 Lj6g3v0923340 Lj1g3v1686790 Lj1g3v4765230 Lj0g3v0079239 Lj4g3v1273550 Lj4g3v1327580 Lj2g3v1985230 Lj2g3v0276760 Lj5g3v0086240 Lj1g3v3329700 Lj2g3v2000290
Lj5g3v1145190 Lj1g3v2227470 Lj0g3v0164509 Lj0g3v0044519 Lj0g3v0134709 Lj4g3v1034360 Lj5g3v0310150 Lj1g3v3443750 Lj1g3v4139560 Lj2g3v1437160 Lj5g3v0900650 Lj4g3v1315010 Lj4g3v1108250 Lj2g3v1034370 Lj0g3v0269679 Lj1g3v1147590 Lj0g3v0153999 Lj3g3v2719840 Lj6g3v1008030 Lj2g3v1378810 Lj3g3v2809060 Lj0g3v0189979 Lj1g3v1525950 Lj5g3v2027100 Lj4g3v0484680
Lj1g3v2315270 Lj0g3v0086159 Lj1g3v2140850 Lj4g3v0340810 Lj6g3v1931770 Lj3g3v1933130 Lj4g3v2916480 Lj1g3v2658230 Lj4g3v2225710 Lj5g3v1261910 Lj3g3v0040860 Lj4g3v0654130 Lj0g3v0074619 Lj3g3v0965610 Lj3g3v3188500 Lj0g3v0111269 Lj5g3v0507990 Lj6g3v0920870 Lj4g3v0975470 Lj2g3v0205580 Lj1g3v3182320 Lj0g3v0015049 Lj0g3v0236359 Lj0g3v0181549 Lj6g3v1801980
Lj2g3v2003120 Lj0g3v0002819 Lj0g3v0126799 Lj1g3v0095290 Lj2g3v1647790 Lj3g3v0948450 Lj0g3v0192839 Lj4g3v2215490 Lj1g3v4289020 Lj1g3v3182440 Lj2g3v0263900 Lj4g3v1880490 Lj0g3v0104459 Lj1g3v1916030 Lj0g3v0210359 Lj2g3v1195270 Lj0g3v0280719 Lj1g3v4047170 Lj1g3v3964730 Lj4g3v1034350 Lj6g3v1629990 Lj0g3v0102319 Lj4g3v1894860 Lj4g3v0473890 Lj2g3v2365880
Lj0g3v0174199 Lj2g3v1022280 Lj3g3v1528070 Lj0g3v0254519 Lj4g3v0279760 Lj4g3v2731570.2 Lj0g3v0059579 Lj2g3v2001880 Lj4g3v2325820 Lj0g3v0173719 Lj1g3v4957710 Lj0g3v0021699 Lj3g3v0744720 Lj0g3v0251879 Lj0g3v0061289 Lj5g3v0641520 Lj0g3v0185489 Lj0g3v0197489 Lj0g3v0200349 Lj2g3v2002790 Lj0g3v0039129 Lj6g3v0657730 Lj6g3v2275090 Lj0g3v0071879 Lj3g3v3375760
Lj1g3v3343890 Lj0g3v0195669 Lj0g3v0263449 Lj1g3v3975860 Lj3g3v0965750 Lj3g3v1517410 Lj0g3v0284929 Lj6g3v1707180 Lj0g3v0162159 Lj0g3v0287159 Lj0g3v0211579 Lj1g3v0984120 Lj5g3v1135090 Lj0g3v0176399 Lj1g3v1074620 Lj0g3v0257049 Lj3g3v2063820 Lj2g3v1326360 Lj0g3v0241069 Lj0g3v0034519 Lj2g3v1695250 Lj0g3v0099209 Lj4g3v2203580 Lj5g3v0105860 Lj6g3v0647580
Lj5g3v2241460.3 Lj0g3v0067859 Lj4g3v2269780 Lj0g3v0056589 Lj2g3v2904660 Lj3g3v3752220 Lj4g3v1513600 Lj2g3v0604240 Lj3g3v2515270 Lj4g3v2139960 Lj6g3v1055560 Lj5g3v0875760 Lj5g3v2013590 Lj0g3v0109599 Lj0g3v0107369 Lj1g3v1930190 Lj0g3v0241079 Lj0g3v0192999 Lj4g3v1617900 Lj0g3v0034719 Lj0g3v0176039 Lj0g3v0006319 Lj3g3v0429250 Lj2g3v0907510 Lj3g3v1617190
Lj1g3v0317950 Lj4g3v2845120 Lj0g3v0157759 Lj2g3v3362940 Lj1g3v2656180 Lj5g3v2298060 Ljmitog3v0000480 Lj1g3v3641850 Lj0g3v0161909 Lj1g3v2050890 Lj1g3v4435530 Lj3g3v0718350 Lj2g3v3007580 Lj2g3v0911730 Lj5g3v0615460 Lj3g3v2589360 Lj0g3v0082929 Lj1g3v0984310 Lj5g3v2147060 Lj2g3v1022590 Lj6g3v2156550 Lj2g3v1195300 Lj5g3v2029580 Lj1g3v2535020 Lj4g3v0548760
Lj1g3v2313050 Lj5g3v2215050 Lj3g3v2168410 Lj0g3v0046719 Lj0g3v0015679 Lj6g3v1239590 Lj6g3v1201210 Lj1g3v1078860 Lj4g3v3058250 Lj5g3v0942030 Lj4g3v0120400 Lj2g3v1649160 Lj4g3v1334830 Lj2g3v3019650 Lj0g3v0135089 Lj1g3v3975460 Lj3g3v0427280 Lj0g3v0084419 Lj0g3v0249629 Lj2g3v1467930 Lj4g3v3093970 Lj6g3v1984460 Lj1g3v4806320 Lj0g3v0129439 Lj0g3v0130049
Lj0g3v0196379 Lj5g3v0405020 Lj1g3v1787910 Lj0g3v0173579 Lj4g3v2715930 Lj0g3v0144259 Lj0g3v0229919 Lj5g3v1497860 Lj0g3v0008879 Lj0g3v0007529 Lj4g3v3127450 Lj0g3v0102739 Lj6g3v0326410 Lj0g3v0127769 Lj1g3v1991570 Lj2g3v2125870 Lj0g3v0221269 Lj6g3v0857950 Lj0g3v0011049 Lj0g3v0216579 Lj4g3v1073550 Lj0g3v0219469 Lj3g3v1631750 Lj0g3v0211339 Lj6g3v1065670
Lj1g3v1526050 Lj0g3v0196819 Lj3g3v1475650 Lj0g3v0100289 Lj0g3v0152449 Lj5g3v1341940 Lj2g3v1415080 Lj2g3v2532260 Lj0g3v0083519 Lj1g3v4316400 Lj1g3v3370940 Lj0g3v0098499 Lj5g3v0085090 Lj6g3v1691320 Lj2g3v0635880 Lj3g3v2039980 Lj2g3v1022370 Lj4g3v0254290 Lj0g3v0252569 Lj4g3v0484760 Lj0g3v0235759 Lj1g3v3768310 Lj6g3v0029930 Lj4g3v2704630 Lj6g3v0635310
Lj5g3v0900670 Lj4g3v3014510 Lj1g3v0084860 Lj2g3v0621230 Lj3g3v1517440 Lj1g3v3438860 Lj1g3v4955220 Lj1g3v3040480 Lj3g3v2888360 Lj1g3v2126100 Lj6g3v1919370 Lj0g3v0092239 Lj5g3v1999210 Lj1g3v3438960 Lj0g3v0115789 Lj0g3v0242739 Lj5g3v2220270 Lj0g3v0272519 Lj1g3v3182430 Lj0g3v0272059 Lj3g3v0461270 Lj0g3v0181559 Lj6g3v1468240 Lj1g3v2172850 Lj2g3v0766620
Lj1g3v0268960 Lj5g3v2302880 Lj6g3v1931430 Lj1g3v1091330 Lj0g3v0267039 Lj4g3v1388400 Lj5g3v0510810 Lj2g3v1495070 Lj1g3v3382520 Lj4g3v2412600 Lj0g3v0192119 Lj0g3v0099059 Lj5g3v0878280 Lj0g3v0039039 Lj6g3v0000030 Lj4g3v2581400 Lj5g3v1913940 Lj5g3v1697360 Lj0g3v0034489 Lj2g3v1469810 Lj1g3v0606350 Lj0g3v0130989 Lj6g3v1392460 Lj0g3v0246529 Lj0g3v0283279
Lj1g3v4317620 Lj5g3v1187050 Lj4g3v1896180 Lj1g3v3754800 Lj3g3v3752140 Lj4g3v2016200 Lj2g3v3413380 Lj1g3v2416610 Lj0g3v0137219 Lj0g3v0068509 Lj3g3v1049020 Lj0g3v0085599 Lj0g3v0286569 Lj0g3v0123119 Lj4g3v2400810 Lj0g3v0264819 Lj4g3v0758340 Lj0g3v0175779 Lj1g3v1182050 Lj3g3v1297030 Lj6g3v0933460 Lj2g3v3018600 Lj4g3v1972120 Lj1g3v1386570 Lj0g3v0178889
Lj0g3v0018089 Lj0g3v0038199 Lj1g3v2979170 Lj3g3v2320570 Lj2g3v3261170 Lj2g3v2316290 Lj5g3v2166260 Lj1g3v3063980 Lj0g3v0224229 Lj2g3v2610990 Lj3g3v3752180 Lj2g3v0059650 Lj0g3v0202979 Lj2g3v1102900 Lj1g3v0841550 Lj0g3v0111259 Lj2g3v1337600 Lj0g3v0229279 Lj4g3v1632030 Lj1g3v2580820 Lj0g3v0014159 Lj0g3v0092359 Lj5g3v0878230 Lj0g3v0283369 Lj1g3v0318750
Lj6g3v0508410 Lj0g3v0185329 Lj0g3v0104339 Lj0g3v0034079 Lj2g3v1241160 Lj2g3v0661640 Lj0g3v0253999 Lj1g3v3642160 Lj0g3v0227039 Lj0g3v0057709 Lj0g3v0249089 Lj5g3v1774850 Lj6g3v1946220 Lj1g3v1300570 Lj0g3v0011599
